Cell cycle organisation > cytokinesis > phragmoplast disassembly > NACK-PQR signalling pathway > MAP-kinase (NRK/MPK)
Ceratophyllum demersum, MapMan bin assignment (PLAZA 5.0)

Identifier: 13.4.4.1.4
Parent bin: Cell cycle organisation > cytokinesis > phragmoplast disassembly > NACK-PQR signalling pathway

Genes assigned to this bin (5):
- CDE04G0662
- CDE10G0410
- CDE11G0179
- CDE07G0440
- CDE06G1980
